One subsystem of AGORA2 Prevotella nanceiensis DSM 19126, a genome-scale metabolic model of Prevotella nanceiensis DSM 19126, version 2.01: 9 reactions and 9 genes.
Reactions are grouped by the subsystem they have in other AGORA2 strains.

- Acetate + ATP <-> Acetyl phosphate + ADP in the cytoplasm. acetate kinase (EC 2.7.2.1), encoded by g.29667.CDS.1797.
- Acetyl-CoA + phosphate <-> Acetyl phosphate + CoA in the cytoplasm. phosphotransacetylase (EC 2.3.1.8), encoded by g.29667.CDS.1807.
- 2 Ferricytochrome c + D-lactate -> 2 Ferrocytochrome C + 2 H+ + Pyruvate in the cytoplasm. D-Lactate dehydrogenase irreversible (EC 1.1.2.4, 1.1.2.5), encoded by g.29667.CDS.2213.
- D-lactate + NAD+ <-> H+ + NADH + Pyruvate in the cytoplasm. D-Lactate Dehydrogenase (EC 1.1.1.28), encoded by g.29667.CDS.2213 or g.29667.CDS.2213.
- CoA + Pyruvate -> Acetyl-CoA + Formate in the cytoplasm. pyruvate formate lyase (EC 2.3.1.54), encoded by g.29667.CDS.1314 or g.29667.CDS.41 or g.29667.CDS.1026.
- Acetyl-CoA + CO2 + Reduced ferredoxin <-> CoA + Oxidized ferredoxin + H+ + Pyruvate in the cytoplasm. Pyruvate-flavodoxin oxidoreductase (EC 1.2.7.-) (EC 1.2.7.1), encoded by g.29667.CDS.1291.
- L-lactate -> Acetaldehyde + Formate in the cytoplasm. S lactate acetaldehyde lyase formate forming, encoded by g.29667.CDS.1013.
- D-lactate + Ubiquinone-8 -> Pyruvate + Ubiquinol-8 in the cytoplasm. D-lactate dehydrogenase (EC 1.1.2.4), encoded by g.29667.CDS.2213.
- L-malate + NADP+ -> CO2 + NADPH + Pyruvate in the cytoplasm. Malic Enzyme (NADP) (EC 1.1.1.40), encoded by g.29667.CDS.282.

Genes: g.29667.CDS.1797, g.29667.CDS.2213, g.29667.CDS.1013, g.29667.CDS.282, g.29667.CDS.1314, g.29667.CDS.41, g.29667.CDS.1026, g.29667.CDS.1291, g.29667.CDS.1807

Subsystem: Pyruvate metabolism